Pathway: Non-homologous end-joining - Chitinophaga pinensis
KEGG pathway cpi03450
Organism: Chitinophaga pinensis (Prokaryotes > Bacteria > Bacteroidota > Chitinophaga)
Projected from a reference pathway through KEGG orthologs, so not all of it need apply to this organism.
Class: Genetic Information Processing > Replication and repair

Nonhomologous end joining (NHEJ) eliminates DNA double-strand breaks (DSBs) by direct ligation. NHEJ involves binding of the KU heterodimer to double-stranded DNA ends, recruitment of DNA-PKcs (MRX complex in yeast), processing of ends, and recruitment of the DNA ligase IV (LIG4)-XRCC4 complex, which brings about ligation. A recent study shows that bacteria accomplish NHEJ using just two proteins (Ku and DNA ligase), whereas eukaryotes require many factors. NHEJ repairs DSBs at all stages of the cell cycle, bringing about the ligation of two DNA DSBs without the need for sequence homology, and so is error-prone.

Genes:
- Cpin_0997: Ku protein [K10979]
- Cpin_0998: DNA ligase D [K01971; EC 6.5.1.1]
- Cpin_3242: DNA ligase D [K01971; EC 6.5.1.1]
- Cpin_6404: DNA ligase D [K01971; EC 6.5.1.1]
